A KEGG organism pathway
Organism: Flagellimonas maritima (Prokaryotes > Bacteria > Bacteroidota > Flagellimonas)
The steps and any description are KEGG's general ones. This genome's genes are matched to them by orthology.

[Reactions]
  Benzonitrile => Benzoate. Benzonitrile + 2 H2O <=> Benzoate + Ammonia (R05591, EC 3.5.5.1). Catalysed by nitrilase: HME9304_01046.
  Benzamide => Benzoate. Benzamide + H2O <=> Benzoate + Ammonia (R05590, EC 3.5.1.4). Catalysed by amidase: amiE (HME9304_02536).

This pathway is Aminobenzoate degradation - Flagellimonas maritima.
KEGG pathway spon00627
Class: Metabolism > Xenobiotics biodegradation and metabolism
